SLU7: predicted functional interactions
Reactome functional interaction network. Organism: Homo sapiens.

SLU7 has a predicted functional interaction (classifier score) with CD2BP2 (0.89), DDX23 (0.94), HTATSF1 (0.91), PRPF3 (0.96), RBM39 (0.92), SF1 (0.89), SF3A1 (0.90), SF3A2 (0.94), SF3B2 (0.89), SNRPC (0.94), SUPT6H (0.89).